# DNA replication - Exiguobacterium sibiricum
KEGG pathway esi03030
Organism: Exiguobacterium sibiricum (Prokaryotes > Bacteria > Bacilli > Exiguobacterium)
Projected from a reference pathway through KEGG orthologs, so not all of it need apply to this organism.
Class: Genetic Information Processing > Replication and repair

## Genes
  Exig_2847: Exonuclease RNase T and DNA polymerase III [K02342; EC 2.7.7.7]
  Exig_2216: DNA polymerase III, alpha subunit [K02337; EC 2.7.7.7]
  Exig_1842: DNA polymerase III, alpha subunit [K03763; EC 2.7.7.7]
  Exig_0018: DNA polymerase III, subunits gamma and tau [K02343; EC 2.7.7.7]
  Exig_0025: DNA-directed DNA polymerase [K02341; EC 2.7.7.7]
  Exig_0774: DNA polymerase III, delta subunit [K02340; EC 2.7.7.7]
  Exig_0002: DNA polymerase III, beta subunit [K02338; EC 2.7.7.7]
  Exig_3033: replicative DNA helicase [K02314; EC 5.6.2.3]
  Exig_0831: DNA primase [K02316; EC 2.7.7.101]
  Exig_3037: single-strand binding protein [K03111]
  Exig_1746: ribonuclease H [K03469; EC 3.1.26.4]
  Exig_1894: Ribonuclease H [K03470; EC 3.1.26.4]
  Exig_2175: ribonuclease HIII [K03471; EC 3.1.26.4]
  Exig_2202: DNA polymerase I [K02335; EC 2.7.7.7]
  Exig_0465: DNA ligase, NAD-dependent [K01972; EC 6.5.1.2]
